Organism: Cladophialophora carrionii. Proteins placed by automatic annotation (unreviewed entries).

Sub-pathway: L-alanine and anthranilate from L-kynurenine
Step 1 of 1: kynureninase (EC 3.7.1.3). Genes: BNA5 (CLCR_08043, A0A1C1CU92)
  L-kynurenine + H2O = anthranilate + L-alanine + H(+) [RHEA:16813]
  3-hydroxy-L-kynurenine + H2O = 3-hydroxyanthranilate + L-alanine + H(+) [RHEA:25143]
Step 1 of 1: kynureninase (EC 3.7.1.3). Genes: BNA5 (CLCR_08469, A0A1C1CR91)
  3-hydroxy-L-kynurenine + H2O = 3-hydroxyanthranilate + L-alanine + H(+) [RHEA:25143]
  L-kynurenine + H2O = anthranilate + L-alanine + H(+) [RHEA:16813]

Pathway: L-kynurenine degradation (amino-acid degradation) in Cladophialophora carrionii.
